# Teichoic acid biosynthesis - Vibrio syngnathi
KEGG pathway vsy00552
Organism: Vibrio syngnathi (Prokaryotes > Bacteria > other Gammaproteobacteria > Vibrio)
Projected from a reference pathway through KEGG orthologs, so not all of it need apply to this organism.
Class: Metabolism > Glycan biosynthesis and metabolism

Reactions:
- di-trans,poly-cis-Undecaprenyl diphosphate => di-trans,poly-cis-Undecaprenyl phosphate. di-trans,poly-cis-Undecaprenyl diphosphate + H2O <=> di-trans,poly-cis-Undecaprenyl phosphate + Orthophosphate (R05627, EC 3.6.1.27). Catalysed by undecaprenyl-diphosphatase: uppP (K08M4_25610); undecaprenyl-diphosphatase: K08M4_25820.
- UDP-N-acetyl-alpha-D-glucosamine => UDP-2-acetamido-4-dehydro-2,6-dideoxyglucose. UDP-N-acetyl-alpha-D-glucosamine <=> UDP-2-acetamido-4-dehydro-2,6-dideoxyglucose + H2O (R10266, EC 4.2.1.135). Catalysed by UDP-N-acetylglucosamine 4,6-dehydratase: pglF (K08M4_27490).
